Sesquiterpenoid and triterpenoid biosynthesis - Streptomyces nojiriensis
KEGG pathway snf00909
Organism: Streptomyces nojiriensis (Prokaryotes > Bacteria > Actinomycetota > Streptomyces)
Genes are placed on KEGG's reference pathway by orthology. The organism may not use every step.
Only part of this genome's gene assignments is listed here.
Class: Metabolism > Metabolism of terpenoids and polyketides

## Reactions
Squalene <=> Diploptene (R07322, EC 5.4.99.17). Catalysed by squalene-hopene/tetraprenyl-beta-curcumene cyclase: shc (JYK04_06893).
Squalene => Diplopterol. Squalene + H2O <=> Diplopterol (R07323, EC 4.2.1.129). Catalysed by squalene-hopene/tetraprenyl-beta-curcumene cyclase: shc.
trans,trans-Farnesyl diphosphate => (1E,4S,5E,7R)-Germacra-1(10),5-dien-11-ol. trans,trans-Farnesyl diphosphate + H2O <=> (1E,4S,5E,7R)-Germacra-1(10),5-dien-11-ol + Diphosphate (R07647, EC 4.2.3.22). Catalysed by germacradienol/geosmin synthase: cyc2 (JYK04_06546).
(1E,4S,5E,7R)-Germacra-1(10),5-dien-11-ol => Geosmin. (1E,4S,5E,7R)-Germacra-1(10),5-dien-11-ol + H2O <=> Geosmin + Acetone (R09487, EC 4.1.99.16). Catalysed by germacradienol/geosmin synthase: cyc2.
trans,trans-Farnesyl diphosphate => (-)-Germacrene D. trans,trans-Farnesyl diphosphate <=> (-)-Germacrene D + Diphosphate (R07648, EC 4.2.3.75). Catalysed by germacradienol/geosmin synthase: cyc2.
trans,trans-Farnesyl diphosphate => Avermitilol. trans,trans-Farnesyl diphosphate + H2O <=> Avermitilol + Diphosphate (R09896, EC 4.2.3.96). Catalysed by avermitilol synthase: tpc1_1 (JYK04_00062).
